Organism: Aegilops tauschii
Source: MapMan bin assignment (PLAZA 5.0)

Genes assigned to this bin (1):
- AET7Gv20391600

MapMan bin: Cell cycle organisation > germline development > male germ cell division > regulatory factor (DUO3)
Identifier: 13.7.1.3
Parent bin: Cell cycle organisation > germline development > male germ cell division
